Target: Spidr
Organism: Rattus norvegicus (translated from human by orthology)
Evidence: text mining, prediction, high-throughput screens or automatic expansion of pathway diagrams; not curated as such by hand
Identifier: A0A8I5Y2H8

Text-mined or predicted regulation:
- Transcription factors without a cited paper, each regulates transcription of Spidr: A0A8I5ZMQ8, A6KC47, E2f4, Egr1, Esr1, Ets1, Mitf, Tfap2c [PAZAR, DoRothEA confidence D]; A0A8I5ZMT2, A6IUK8, Fosl1, Gata2, Grhl2, Pou4f2, Snai2, Tead4 [JASPAR, ReMap, DoRothEA confidence C]; A0A8I5ZW83, A6HB98, A6HC66, A6HID6, A6HJ62, A6HTZ6, A6JL60, A6K4S7, A6K7B1, A6KCI3, Arnt, Ascl1, Atf3, Atf7, Cebpb, Creb3l1, Erg, Esr2, Etv1, Fli1, Foxk2, Foxo1, Foxp2, Gata1, Gtf2b, Hsf1, Klf6, Mafb, Mafg, Myod1, Ncoa3, Nfe2, Nfya, Nfyb, Nme2, Nr2f2, Nr2f6, Nr3c1, Nr4a1, Otx2, Pdx1, Pgr, Pknox1, Q6MG87, Runx2, Sox13, Sox6, Tal1, Tbp, Tp53, Tp63, Zeb2, Zfx, Znf143 [ReMap, DoRothEA confidence D]; Fos, Foxa1, Foxp1, Hnf4a, Spi1 [PAZAR, ReMap, DoRothEA confidence B]; Gata3 [HOCOMOCO, PAZAR, DoRothEA confidence C]; Hmbox1, Myc, Rela [ARACNe-GTEx, ReMap, DoRothEA confidence C]; Meis2 [HOCOMOCO, ReMap, DoRothEA confidence C]; Onecut1 [HOCOMOCO, JASPAR, ReMap, DoRothEA confidence C]; Runx1 [ARACNe-GTEx, PAZAR, ReMap, DoRothEA confidence B]; Sp1 [RegNetwork, TRED, DoRothEA confidence D]